Lipoprotein biosynthesis (diacylglyceryl transfer) in Bifidobacterium apousia

Class: Protein modification. Proteins placed by automatic annotation (unreviewed entries).

Member: phosphatidylglycerol--prolipoprotein diacylglyceryl transferase (EC 2.5.1.145). Genes: lgt (FPK30_07205, A0A556R1F1)
  L-cysteinyl-[prolipoprotein] + a 1,2-diacyl-sn-glycero-3-phospho-(1'-sn-glycerol) = an S-1,2-diacyl-sn-glyceryl-L-cysteinyl-[prolipoprotein] + sn-glycerol 1-phosphate + H(+) [RHEA:56712]
